A KEGG organism pathway
Organism: Aphelocoma coerulescens (scrub jay) (Eukaryotes > Animals > Birds > Passeriformes)
Projected from a reference pathway through KEGG orthologs, so not all of it need apply to this organism.
Only part of this genome's gene assignments is listed here.

Interactions and regulation (reference wiring, genes placed by orthology):
  Key: -> activation, -| inhibition, => induced expression, =| repressed expression, --- binding, -+- dissociation, ..> indirect effect, -/- lost interaction, ... state change.
  INS -> IGF1R
  IGF1 -> IGF1R
  Progesterone is linked to PGR, AR and AURKA (relation type not given)
  AURKA -> CPEB2 group (CPEB2, CPEB3, CPEB1, CPEB4) (phosphorylation)
  PLK1 -> CPEB2 group (phosphorylation)
  MOS -> MAP2K1 (phosphorylation)
  MAP2K1 -> MAPK1 (phosphorylation)
  MAPK1 -> RPS6KA1 group (RPS6KA1, RPS6KA3, RPS6KA2, RPS6KA6) (phosphorylation)
  RPS6KA1 group -> BUB1 (phosphorylation)
  BUB1 -> MAD2L1/MAD1L1/MAD2L2
  BUB1 ..> SGO1
  MAD2L1/MAD1L1/MAD2L2 -| ANAPC1 group (ANAPC1, ANAPC2, CDC27, ANAPC4, ANAPC5, CDC16, ANAPC7, CDC23, ANAPC10, ANAPC11, CDC26, ANAPC13, ANAPC15, ANAPC16) (phosphorylation)
  SGO1 --- the complex of PPP2R5D group (PPP2R5D, PPP2R5A, PPP2R5C, PPP2R5E) + PPP2CB/PPP2CA
  CALM2 group (CALM2, CALM1, CALML4, 138120959 [CALM]) -> PPP3CA group (PPP3CA, PPP3CB, PPP3CC, PPP3R1); CAMK2D group (CAMK2D, CAMK2G, CAMK2A, CAMK2B)
  PPP3CA group -> the complex of ANAPC1 group + CDC20 (dephosphorylation)
  the complex of ANAPC1 group + CDC20 -| PTTG1 (ubiquitination)
  PTTG1 -| ESPL1
  the complex of RBX1/CUL1/SKP1 + BTRC/FBXW11 -| FBXO5
  FBXO5 -| CDC20
  the complex of CCNE2/CCNE1 + CDK2 -| ANAPC1 group (phosphorylation)
  the complex of ANAPC1 group + CDC20 -| CCNB2 (ubiquitination)
  the complex of CDK1 + CCNB2 -> SLK; CPEB2 group (phosphorylation)
  SLK -> PLK1 (phosphorylation)
  the complex of ANAPC1 group + CDC20 -| CCNB2; PTTG1 (ubiquitination)

Genes:
  CDK1 (138112280): cyclin-dependent kinase 1 [K02087; EC 2.7.11.22, 2.7.11.23]
  BUB1 (138107518): checkpoint serine/threonine-protein kinase [K02178; EC 2.7.11.1]
  CALM2 (138107915): calmodulin [K02183]
  CALM1 (138111764): calmodulin [K02183]
  CALML4 (138116460): calmodulin [K02183]
  138120959: calmodulin [K02183]
  CDK2 (138100954): cyclin-dependent kinase 2 [K02206; EC 2.7.11.22]
  ESPL1 (138099905): separase [K02365; EC 3.4.22.49]
  MAD2L1 (138109343): mitotic spindle assembly checkpoint protein MAD2 [K02537]
  CPEB2 (138109956): cytoplasmic polyadenylation element-binding protein [K02602]
  CPEB3 (138112500): cytoplasmic polyadenylation element-binding protein [K02602]
  CPEB1 (138116497): cytoplasmic polyadenylation element-binding protein [K02602]
  CPEB4 (138117964): cytoplasmic polyadenylation element-binding protein [K02602]
  SKP1 (138117990): S-phase kinase-associated protein 1 [K03094]
  CUL1 (138106686): cullin 1 [K03347]
  ANAPC1 (138107513): anaphase-promoting complex subunit 1 [K03348]
  ANAPC2 (138119868): anaphase-promoting complex subunit 2 [K03349]
  CDC27 (138099491): anaphase-promoting complex subunit 3 [K03350]
  ANAPC4 (138109919): anaphase-promoting complex subunit 4 [K03351]
  ANAPC5 (138119331): anaphase-promoting complex subunit 5 [K03352]
  CDC16 (138105116): anaphase-promoting complex subunit 6 [K03353]
  ANAPC7 (138119017): anaphase-promoting complex subunit 7 [K03354]
  CDC23 (138118149): anaphase-promoting complex subunit 8 [K03355]
  ANAPC10 (138109467): anaphase-promoting complex subunit 10 [K03357]
  ANAPC11 (138120112): anaphase-promoting complex subunit 11 [K03358]
  CDC26 (138119660): anaphase-promoting complex subunit 12 [K03359]
  BTRC (138112573): F-box and WD-40 domain protein 1/11 [K03362]
  FBXW11 (138117903): F-box and WD-40 domain protein 1/11 [K03362]
  CDC20 (138114203): cell division cycle 20, cofactor of APC complex [K03363]
  RBX1 (138104016): E3 ubiquitin-protein ligase RBX1 [K03868; EC 2.3.2.32]
  PRKACB (138114003): protein kinase A [K04345; EC 2.7.11.11]
  PPP3CA (138109584): serine/threonine-protein phosphatase 2B catalytic subunit [K04348; EC 3.1.3.16]
  PPP3CB (138112391): serine/threonine-protein phosphatase 2B catalytic subunit [K04348; EC 3.1.3.16]
  PPP3CC (138121751): serine/threonine-protein phosphatase 2B catalytic subunit [K04348; EC 3.1.3.16]
  MOS (138105118): proto-oncogene serine/threonine-protein kinase mos [K04367; EC 2.7.11.1]
  MAP2K1 (138116234): mitogen-activated protein kinase kinase 1 [K04368; EC 2.7.12.2]
  MAPK1 (138119433): mitogen-activated protein kinase 1/3 [K04371; EC 2.7.11.24]
  RPS6KA1 (138098172): ribosomal protein S6 kinase alpha-1/2/3/6 [K04373; EC 2.7.11.1]
  RPS6KA3 (138102979): ribosomal protein S6 kinase alpha-1/2/3/6 [K04373; EC 2.7.11.1]
  RPS6KA2 (138108059): ribosomal protein S6 kinase alpha-1/2/3/6 [K04373; EC 2.7.11.1]
  RPS6KA6 (138110324): ribosomal protein S6 kinase alpha-1/2/3/6 [K04373; EC 2.7.11.1]
  PPP2CB (138109289): serine/threonine-protein phosphatase 2A catalytic subunit [K04382; EC 3.1.3.16]
  PPP2CA (138117974): serine/threonine-protein phosphatase 2A catalytic subunit [K04382; EC 3.1.3.16]
  MAPK13 (138098783): p38 MAP kinase [K04441; EC 2.7.11.24]
  MAPK14 (138098785): p38 MAP kinase [K04441; EC 2.7.11.24]
  MAPK12 (138099010): p38 MAP kinase [K04441; EC 2.7.11.24]
  MAPK11 (138099035): p38 MAP kinase [K04441; EC 2.7.11.24]
  CAMK2D (138109313): calcium/calmodulin-dependent protein kinase (CaM kinase) II [K04515; EC 2.7.11.17]
  CAMK2G (138112380): calcium/calmodulin-dependent protein kinase (CaM kinase) II [K04515; EC 2.7.11.17]
  CAMK2A (138118078): calcium/calmodulin-dependent protein kinase (CaM kinase) II [K04515; EC 2.7.11.17]
  CAMK2B (138121808): calcium/calmodulin-dependent protein kinase (CaM kinase) II [K04515; EC 2.7.11.17]
  INS (138111349): insulin [K04526]
  ITPR1 (138117861): inositol 1,4,5-triphosphate receptor type 1 [K04958]
  ITPR2 (138104249): inositol 1,4,5-triphosphate receptor type 2 [K04959]
  ITPR3 (138098860): inositol 1,4,5-triphosphate receptor type 3 [K04960]
  IGF1R (138116669): insulin-like growth factor 1 receptor [K05087; EC 2.7.10.1]
  IGF1 (138104157): insulin-like growth factor 1 [K05459]
  PLCZ1 (138104357): phosphatidylinositol phospholipase C, zeta [K05861; EC 3.1.4.11]
  PPP3R1 (138107619): serine/threonine-protein phosphatase 2B regulatory subunit [K06268]
  PPP1CB (138107917): serine/threonine-protein phosphatase PP1 catalytic subunit [K06269; EC 3.1.3.16]
  PPP1CA (138111104): serine/threonine-protein phosphatase PP1 catalytic subunit [K06269; EC 3.1.3.16]
  PPP1CC (138119318): serine/threonine-protein phosphatase PP1 catalytic subunit [K06269; EC 3.1.3.16]
  CCNE2 (138105342): G1/S-specific cyclin-E1 [K06626]
  CCNE1 (138116956): G1/S-specific cyclin-E1 [K06626]
  YWHAE (138120717): 14-3-3 protein epsilon [K06630]
  PLK1 (138118684): polo-like kinase 1 [K06631; EC 2.7.11.21]
  PTTG1 (138118013): securin [K06635]
  SMC1A (138100304): structural maintenance of chromosome 1 [K06636]
  SMC1B (138104331): structural maintenance of chromosome 1 [K06636]
  SMC3 (138112624): structural maintenance of chromosome 3 (chondroitin sulfate proteoglycan 6) [K06669]
  MAD1L1 (138118459): mitotic spindle assembly checkpoint protein MAD1 [K06679]
  ADCY1 (138105765): adenylate cyclase 1 [K08041; EC 4.6.1.1]
  ADCY2 (138104843): adenylate cyclase 2 [K08042; EC 4.6.1.1]
  ADCY3 (138108780): adenylate cyclase 3 [K08043; EC 4.6.1.1]
  ADCY5 (138113143): adenylate cyclase 5 [K08045; EC 4.6.1.1]
  ADCY6 (138100075): adenylate cyclase 6 [K08046; EC 4.6.1.1]
  ADCY7 (138116968): adenylate cyclase 7 [K08047; EC 4.6.1.1]
  ADCY8 (138105472): adenylate cyclase 8 [K08048; EC 4.6.1.1]
  ADCY9 (138118890): adenylate cyclase 9 [K08049; EC 4.6.1.1]
  PGR (138110260): progesterone receptor [K08556]
  AR (138110356): androgen receptor [K08557]
  SPDYC (138100385): speedy [K08694]
  SPDYA (138107746): speedy [K08694]
  SLK (138112606): STE20-like kinase [K08836; EC 2.7.11.1]
  FBXO5 (138108249): F-box protein 5 [K10292]
  AURKA (138120987): aurora kinase A [K11481; EC 2.7.11.1]
  SGO1 (138105717): shugoshin-like 1 [K11580]
  PPP2R5D (138107684): serine/threonine-protein phosphatase 2A regulatory subunit B' [K11584]
  PPP2R5A (138107848): serine/threonine-protein phosphatase 2A regulatory subunit B' [K11584]
  PPP2R5C (138111851): serine/threonine-protein phosphatase 2A regulatory subunit B' [K11584]
  PPP2R5E (138111934): serine/threonine-protein phosphatase 2A regulatory subunit B' [K11584]
  ANAPC13 (138114577): anaphase-promoting complex subunit 13 [K12456]
  STAG3 (138101162): cohesin complex subunit SA-3 [K13055]
  MAD2L2 (138121511): mitotic spindle assembly checkpoint protein MAD2B [K13728]
  YWHAZ (138105371): 14-3-3 protein beta/theta/zeta [K16197]
  YWHAQ (138108637): 14-3-3 protein beta/theta/zeta [K16197]
  YWHAB (138120904): 14-3-3 protein beta/theta/zeta [K16197]
  YWHAH (138119220): 14-3-3 protein gamma/eta [K16198]
  YWHAG (138120411): 14-3-3 protein gamma/eta [K16198]
  CCNB2 (138116611): G2/mitotic-specific cyclin-B2 [K21770]
  ANAPC15 (138114286): anaphase-promoting complex subunit 15 [K25228]
  ANAPC16 (138112204): anaphase-promoting complex subunit 16 [K25229]

This pathway is Oocyte meiosis - Aphelocoma coerulescens (scrub jay).
KEGG pathway acoe04114
Class: Cellular Processes > Cell growth and death

During meiosis, a single round of DNA replication is followed by two rounds of chromosome segregation, called meiosis I and meiosis II. At meiosis I, homologous chromosomes recombine and then segregate to opposite poles, while the sister chromatids segregate from each other at meoisis II. In vertebrates, immature oocytes are arrested at the PI (prophase of meiosis I). The resumption of meiosis is stimulated by progesterone, which carries the oocyte through two consecutive M-phases (MI and MII) to a second arrest at MII. The key activity driving meiotic progression is the MPF (maturation-promoting factor), a heterodimer of CDC2 (cell division cycle 2 kinase) and cyclin B. In PI-arrested oocytes, MPF is initially inactive and is activated by the dual-specificity CDC25C phosphatase as the result of new synthesis of Mos induced by progesterone. MPF activation mediates the transition from the PI arrest to MI. The subsequent decrease in MPF levels, required to exit from MI into interkinesis, is induced by a negative feedback loop, where CDC2 brings about the activation of the APC (anaphase-promoting complex), which mediates destruction of cyclin B. Re-activation of MPF for MII requires re-accumulation of high levels of cyclin B as well as the inactivation of the APC by newly synthesized Emi2 and other components of the CSF (cytostatic factor), such as cyclin E or high levels of Mos. CSF antagonizes the ubiquitin ligase activity of the APC, preventing cyclin B destruction and meiotic exit until fertilization occurs. Fertilization triggers a transient increase in cytosolic free Ca2+, which leads to CSF inactivation and cyclin B destruction through the APC. Then eggs are released from MII into the first embryonic cell cycle.
